IMP biosynthesis via de novo pathway in Microbacterium caowuchunii

Class: Purine metabolism. Proteins placed by automatic annotation (unreviewed entries).

Sub-pathway: IMP from 5-formamido-1-(5-phospho-D-ribosyl)imidazole-4-carboxamide
Step 1 of 1: IMP cyclohydrolase (EC 3.5.4.10); phosphoribosylaminoimidazolecarboxamide formyltransferase (EC 2.1.2.3). Genes: purH (F6B40_02765, A0A5N0TLM2)
  IMP + H2O = 5-formamido-1-(5-phospho-D-ribosyl)imidazole-4-carboxamide [RHEA:18445]
  (6R)-10-formyltetrahydrofolate + 5-amino-1-(5-phospho-beta-D-ribosyl)imidazole-4-carboxamide = 5-formamido-1-(5-phospho-D-ribosyl)imidazole-4-carboxamide + (6S)-5,6,7,8-tetrahydrofolate [RHEA:22192]

Sub-pathway: N(1)-(5-phospho-D-ribosyl)glycinamide from 5-phospho-alpha-D-ribose 1-diphosphate
Step 1 of 2: amidophosphoribosyltransferase (EC 2.4.2.14). Genes: purF (F6B40_07585, A0A5N0THK5)
  5-phospho-beta-D-ribosylamine + L-glutamate + diphosphate = 5-phospho-alpha-D-ribose 1-diphosphate + L-glutamine + H2O [RHEA:14905]
Step 2 of 2: phosphoribosylamine--glycine ligase (EC 6.3.4.13). Genes: purD (F6B40_07530, A0A5N0TJF7)
  5-phospho-beta-D-ribosylamine + glycine + ATP = N(1)-(5-phospho-beta-D-ribosyl)glycinamide + ADP + phosphate + H(+) [RHEA:17453]

Sub-pathway: N(2)-formyl-N(1)-(5-phospho-D-ribosyl)glycinamide from N(1)-(5-phospho-D-ribosyl)glycinamide (10-formyl THF route)
Step 1 of 1: phosphoribosylglycinamide formyltransferase 1 (EC 2.1.2.2). Genes: purN (F6B40_02770, A0A5N0TKE1)
  N(1)-(5-phospho-beta-D-ribosyl)glycinamide + (6R)-10-formyltetrahydrofolate = N(2)-formyl-N(1)-(5-phospho-beta-D-ribosyl)glycinamide + (6S)-5,6,7,8-tetrahydrofolate + H(+) [RHEA:15053]

Sub-pathway: 5-amino-1-(5-phospho-D-ribosyl)imidazole from N(2)-formyl-N(1)-(5-phospho-D-ribosyl)glycinamide
Step 1 of 2: phosphoribosylformylglycinamidine synthase (EC 6.3.5.3). Genes: purS (F6B40_07490, A0A5J6KRK2), purL (F6B40_07265, A0A5N0THM1)
  N(2)-formyl-N(1)-(5-phospho-beta-D-ribosyl)glycinamide + L-glutamine + ATP + H2O = 2-formamido-N(1)-(5-O-phospho-beta-D-ribosyl)acetamidine + L-glutamate + ADP + phosphate + H(+) [RHEA:17129]
Step 1 of 2: phosphoribosylformylglycinamidine synthase (EC 6.3.5.3); glutaminase (EC 3.5.1.2). Genes: purQ (F6B40_07485, A0A5N0TKV8)
  N(2)-formyl-N(1)-(5-phospho-beta-D-ribosyl)glycinamide + L-glutamine + ATP + H2O = 2-formamido-N(1)-(5-O-phospho-beta-D-ribosyl)acetamidine + L-glutamate + ADP + phosphate + H(+) [RHEA:17129]
  L-glutamine + H2O = L-glutamate + NH4(+) [RHEA:15889]
Step 2 of 2: phosphoribosylformylglycinamidine cyclo-ligase (EC 6.3.3.1). Genes: purM (F6B40_07580, A0A5N0TJN0)
  2-formamido-N(1)-(5-O-phospho-beta-D-ribosyl)acetamidine + ATP = 5-amino-1-(5-phospho-beta-D-ribosyl)imidazole + ADP + phosphate + H(+) [RHEA:23032]

Sub-pathway: 5-amino-1-(5-phospho-D-ribosyl)imidazole-4-carboxylate from 5-amino-1-(5-phospho-D-ribosyl)imidazole (N5-CAIR route)
Step 1 of 2: 5-(carboxyamino)imidazole ribonucleotide synthase (EC 6.3.4.18). Genes: purK (F6B40_02295, A0A5N0TJM9)
  5-amino-1-(5-phospho-beta-D-ribosyl)imidazole + hydrogencarbonate + ATP = 5-carboxyamino-1-(5-phospho-D-ribosyl)imidazole + ADP + phosphate + 2 H(+) [RHEA:19317]
Step 2 of 2: 5-(carboxyamino)imidazole ribonucleotide mutase (EC 5.4.99.18). Genes: purE (F6B40_02290, A0A5N0TKL3)
  5-carboxyamino-1-(5-phospho-D-ribosyl)imidazole + H(+) = 5-amino-1-(5-phospho-D-ribosyl)imidazole-4-carboxylate [RHEA:13193]

Sub-pathway: 5-amino-1-(5-phospho-D-ribosyl)imidazole-4-carboxamide from 5-amino-1-(5-phospho-D-ribosyl)imidazole-4-carboxylate
Step 1 of 2: phosphoribosylaminoimidazolesuccinocarboxamide synthase (EC 6.3.2.6). Genes: purC (F6B40_07510, A0A5N0TJ10)
  5-amino-1-(5-phospho-D-ribosyl)imidazole-4-carboxylate + L-aspartate + ATP = (2S)-2-[5-amino-1-(5-phospho-beta-D-ribosyl)imidazole-4-carboxamido]succinate + ADP + phosphate + 2 H(+) [RHEA:22628]

Sub-pathway: formate from 10-formyl-5,6,7,8-tetrahydrofolate
Step 1 of 1: formyltetrahydrofolate deformylase (EC 3.5.1.10). Genes: purU (F6B40_10380, A0A5N0TE53)
  (6R)-10-formyltetrahydrofolate + H2O = (6S)-5,6,7,8-tetrahydrofolate + formate + H(+) [RHEA:19833]
